Target: RCVRN
Organism: Homo sapiens
Evidence: text mining, prediction, high-throughput screens or automatic expansion of pathway diagrams; not curated as such by hand
Identifier: P35243
Protein name: Recoverin

Text-mined or predicted regulation:
- NR2E3 (Photoreceptor-specific nuclear receptor) induces transcription of RCVRN [ExTRI; PMID 21408158]
- Transcription factors without a cited paper, each regulates transcription of RCVRN: CTCF [HOCOMOCO, JASPAR, PAZAR, DoRothEA confidence C]; EGR1, STAT1 [PAZAR, DoRothEA confidence D]